Stau2
Organism: Mus musculus (translated from human by orthology)
Evidence: text mining, prediction, high-throughput screens or automatic expansion of pathway diagrams; not curated as such by hand
Identifier: Q8CJ67
Protein name: Double-stranded RNA-binding protein Staufen homolog 2

Text-mined or predicted regulation:
1. Ar (Androgen receptor) regulates transcription of Stau2 [HTRIdb, PAZAR, DoRothEA confidence D; PMID 20610535]
2. Transcription factors without a cited paper, each regulates transcription of Stau2: Cebpa, E2f1, Esr1, Fos, Foxa1, Gata2, Gata3, Hnf4a, Mitf, Runx1, Spi1, Stat1, Tfap2c, Tp53 [PAZAR, DoRothEA confidence D]; Crem, Foxj2, Myb, Otx2, Pax6, Prdm1, Rxra, Tbp, Twist1 [ReMap, DoRothEA confidence D]; Ctcf [HOCOMOCO, PAZAR, DoRothEA confidence C]; Mafg [HOCOMOCO, ReMap, DoRothEA confidence C]